A KEGG organism pathway
Organism: Candidatus Liberibacter americanus (Prokaryotes > Bacteria > Alphaproteobacteria > Liberibacter)
Genes are placed on KEGG's reference pathway by orthology. The organism may not use every step.

[Genes]
rpoB (lam_460): DNA-directed RNA polymerase beta subunit [K03043; EC 2.7.7.6]
rpoC (lam_461): DNA-directed RNA polymerase beta' subunit [K03046; EC 2.7.7.6]
rpoA (lam_919): DNA-directed RNA polymerase alpha subunit/40 kD subunit [K03040; EC 2.7.7.6]
rpoZ (lam_598): DNA-directed RNA polymerase subunit K/omega [K03060; EC 2.7.7.6]

This pathway is RNA polymerase - Candidatus Liberibacter americanus.
KEGG pathway lar03020
Class: Genetic Information Processing > Transcription
